A KEGG organism pathway
Organism: Streptomyces chengbuensis (Prokaryotes > Bacteria > Actinomycetota > Streptomyces)
Projected from a reference pathway through KEGG orthologs, so not all of it need apply to this organism.

[Reaction sequence 1 (genes listed for only part of it)]
Step 1: Pretetramid => 6-Methylpretetramide. S-Adenosyl-L-methionine + Pretetramid <=> S-Adenosyl-L-homocysteine + 6-Methylpretetramide (R09189, EC 2.1.1.-). Catalysed by C-methyltransferase: QRN89_03345.
Step 2: 6-Methylpretetramide => 4-Hydroxy-6-methylpretetramide. 6-Methylpretetramide + NADPH + Oxygen + H+ <=> 4-Hydroxy-6-methylpretetramide + NADP+ + H2O (R05463, EC 1.14.13.232). Catalysed by 6-methylpretetramide 4-monooxygenase: QRN89_14850.
Step 3: 4-Hydroxy-6-methylpretetramide => 4-Keto-anhydrotetracycline. 4-Hydroxy-6-methylpretetramide + NADPH + Oxygen + H+ <=> 4-Keto-anhydrotetracycline + NADP+ + H2O (R05462, EC 1.14.13.233). Catalysed by 6-methylpretetramide 4-monooxygenase / 4-hydroxy-6-methylpretetramide 12a-monooxygenase: QRN89_14840.
  Alternative to steps 2-3: 6-Methylpretetramide => 4-Keto-anhydrotetracycline. 6-Methylpretetramide + 2 NADPH + 2 H+ + 2 Oxygen <=> 4-Keto-anhydrotetracycline + 2 NADP+ + 2 H2O (R09190, EC 1.14.13.232, 1.14.13.233). Catalysed by 6-methylpretetramide 4-monooxygenase / 4-hydroxy-6-methylpretetramide 12a-monooxygenase: QRN89_14840.
Step 4: 4-Keto-anhydrotetracycline => 4-Amino-anhydrotetracycline. Reaction R09197. No gene is listed for this step.
Step 5: 4-Amino-anhydrotetracycline => Anhydrotetracycline. Reaction R09191. No gene is listed for this step.
Step 6: Anhydrotetracycline => 5a,11a-Dehydrotetracycline. Anhydrotetracycline + Oxygen + NADPH + H+ <=> 5a,11a-Dehydrotetracycline + NADP+ + H2O (R04060, EC 1.14.13.38). Catalysed by anhydrotetracycline 6-monooxygenase / 5a,11a-dehydrotetracycline 5-monooxygenase: QRN89_14740.
Step 7: 5a,11a-Dehydrotetracycline => Tetracycline. Reaction R05459. No gene is listed for this step.
Step 8: From the product of step 6: 5a,11a-Dehydrotetracycline => 5a,11a-Dehydrooxytetracycline. 5a,11a-Dehydrotetracycline + NADPH + H+ + Oxygen <=> 5a,11a-Dehydrooxytetracycline + NADP+ + H2O (R09198, EC 1.14.13.234). Catalysed by anhydrotetracycline 6-monooxygenase / 5a,11a-dehydrotetracycline 5-monooxygenase: QRN89_14740.
Step 9: 5a,11a-Dehydrooxytetracycline => Oxytetracycline. Reaction R09192. No gene is listed for this step.

[Further reactions]
  Malonyl-CoA + Malonamoyl-[acyl-carrier protein] => 18-Carbamoyl-3,5,7,9,11,13,15,17-octaoxooctadecanoyl-[acp]. Malonamoyl-[acyl-carrier protein] + 8 Malonyl-CoA <=> 18-Carbamoyl-3,5,7,9,11,13,15,17-octaoxooctadecanoyl-[acp] + 8 CO2 + 8 CoA (R11516, EC 2.3.1.260). Catalysed by minimal PKS ketosynthase (KS/KS alpha): QRN89_14895; minimal PKS chain-length factor (CLF/KS beta): QRN89_14890; minimal PKS acyl carrier protein: QRN89_14885.
  18-Carbamoyl-3,5,7,9,11,13,15,17-octaoxooctadecanoyl-[acp] => C-9 Reduced nonaketamide. 18-Carbamoyl-3,5,7,9,11,13,15,17-octaoxooctadecanoyl-[acp] + NADPH + H+ <=> C-9 Reduced nonaketamide + NADP+ (R06642, EC 1.1.1.-). Catalysed by ketoreductase: fabG (QRN89_14860).
  Nonaketamide monocyclic intermediate <=> Nonaketamide tricyclic intermediate (R09188). Catalysed by cyclase: QRN89_14825.

[Other genes on the map]
  QRN89_03810: flavin reductase family protein [K21297; EC 1.5.1.36]

The pathway described above: Tetracycline biosynthesis - Streptomyces chengbuensis
KEGG pathway sche00253
Class: Metabolism > Metabolism of terpenoids and polyketides

[Modules complete in this genome]
  Type II polyketide backbone biosynthesis, acyl-CoA + malonyl-CoA => polyketide (M00778)
